A KEGG organism pathway
Organism: Infirmifilum lucidum (Prokaryotes > Archaea > Thermoproteota > Infirmifilum)
The steps and any description are KEGG's general ones. This genome's genes are matched to them by orthology.
Only part of this genome's gene assignments is listed here.

Reaction sequence 1 (genes listed for only part of it)
Step 1: L-Methionine => S-Adenosyl-L-methionine. Orthophosphate + Diphosphate + S-Adenosyl-L-methionine <=> ATP + L-Methionine + H2O (R00177, EC 2.5.1.6). Catalysed by S-adenosylmethionine synthetase: IG193_04405.
Step 2: S-Adenosyl-L-methionine => S-Adenosyl-L-homocysteine. S-Adenosyl-L-methionine + DNA cytosine <=> S-Adenosyl-L-homocysteine + 5-Methylcytosine in DNA (R04858, EC 2.1.1.37). Catalysed by DNA (cytosine-5)-methyltransferase 1: IG193_04880, IG193_09030.
Step 3: S-Adenosyl-L-homocysteine => L-Homocysteine. S-Adenosyl-L-homocysteine + H2O <=> Adenosine + L-Homocysteine (R00192, EC 3.13.2.1). Catalysed by adenosylhomocysteinase: IG193_04465.
Step 4: L-Serine + L-Homocysteine => L-Cystathionine. Reaction R01290.

Further reactions
* Folinic acid => 5,10-Methenyltetrahydrofolate. ATP + Folinic acid + H+ <=> ADP + Orthophosphate + 5,10-Methenyltetrahydrofolate (R02301, EC 6.3.3.2). Catalysed by 5-formyltetrahydrofolate cyclo-ligase: IG193_02730, IG193_07050.

The pathway described above: One carbon pool by folate - Infirmifilum lucidum
KEGG pathway thel00670
Class: Metabolism > Metabolism of cofactors and vitamins
